# Cell cycle organisation > cytokinesis > phragmoplast microtubule organization > phragmoplast integrity regulator (Kinesin-12)

Organism: Amborella trichopoda
Source: MapMan bin assignment (PLAZA 5.0)

Genes assigned to this bin (3):
- ATR0225G014
- ATR0796G054
- ATR0697G287

Identifier: 13.4.3.7
Parent bin: Cell cycle organisation > cytokinesis > phragmoplast microtubule organization
